A KEGG organism pathway
Organism: Microbacterium oryzae (Prokaryotes > Bacteria > Actinomycetota > Microbacterium)
Projected from a reference pathway through KEGG orthologs, so not all of it need apply to this organism.

Reactions:
- Phosphatidate => CDP-diacylglycerol. CTP + Phosphatidate <=> Diphosphate + CDP-diacylglycerol (R01799, EC 2.7.7.41). Catalysed by phosphatidate cytidylyltransferase: D7D94_04115.
- sn-Glycero-3-phosphocholine => sn-Glycerol 3-phosphate + Choline. sn-Glycero-3-phosphocholine + H2O <=> Choline + sn-Glycerol 3-phosphate (R01030, EC 3.1.4.46). Catalysed by glycerophosphoryl diester phosphodiesterase: D7D94_03600, D7D94_07035, D7D94_08295.
- sn-Glycerol 3-phosphate <=> Glycerone phosphate. sn-Glycerol 3-phosphate + NAD+ <=> Glycerone phosphate + NADH + H+ (R00842, EC 1.1.1.94). Catalysed by glycerol-3-phosphate dehydrogenase (NAD(P)+): D7D94_04430.
- 1-Acyl-sn-glycerol 3-phosphate => Phosphatidate. Phosphatidate + CoA <=> 1-Acyl-sn-glycerol 3-phosphate + Acyl-CoA (R02241, EC 2.3.1.51). Catalysed by 1-acyl-sn-glycerol-3-phosphate acyltransferase: D7D94_05630, D7D94_06540.
- sn-Glycerol 3-phosphate <=> Glycerone phosphate. sn-Glycerol 3-phosphate + NADP+ <=> Glycerone phosphate + NADPH + H+ (R00844, EC 1.1.1.94). Catalysed by glycerol-3-phosphate dehydrogenase (NAD(P)+): D7D94_04430.
- sn-Glycerol 3-phosphate <=> Glycerone phosphate. sn-Glycerol 3-phosphate + FAD <=> Glycerone phosphate + FADH2 (R00848, EC 1.1.5.3). Catalysed by glycerol-3-phosphate dehydrogenase: D7D94_04265.
- sn-Glycero-3-phosphoethanolamine => Ethanolamine + sn-Glycerol 3-phosphate. sn-Glycero-3-phosphoethanolamine + H2O <=> Ethanolamine + sn-Glycerol 3-phosphate (R01470, EC 3.1.4.46). Catalysed by glycerophosphoryl diester phosphodiesterase: D7D94_03600, D7D94_07035, D7D94_08295.
- CDP-diacylglycerol => Phosphatidylglycerophosphate. CDP-diacylglycerol + sn-Glycerol 3-phosphate <=> CMP + Phosphatidylglycerophosphate (R01801, EC 2.7.8.5). Catalysed by CDP-diacylglycerol---glycerol-3-phosphate 3-phosphatidyltransferase: pgsA (D7D94_06260).
- Phosphatidylglycerol => Cardiolipin. 2 Phosphatidylglycerol <=> Cardiolipin + Glycerol (R07390, EC 2.7.8.-). Catalysed by cardiolipin synthase A/B: cls (D7D94_09020).

Name of this pathway: Glycerophospholipid metabolism - Microbacterium oryzae
KEGG pathway moj00564
Class: Metabolism > Lipid metabolism
